One subsystem of 1234680.3 (emmamglass/ProbioticsAndWomensHealth), a genome-scale metabolic model of Streptococcus rubneri: 10 reactions and 4 genes.
The model file names no subsystems; reactions are grouped by the subsystem or pathway that their identifiers have in BiGG, VMH, KEGG or MetaCyc, so a group may be only a fragment of its pathway.
The model names genes by KEGG entries, such as sig:N596_02185. These are probably homologs, not this organism's own genes.

reaction | equation | compartment | EC | gene rule | PMID
Valine Transaminase | 2-Oxoglutarate + L-Valine <=> L-Glutamate + 3-Methyl-2-oxobutanoate | cytosol | 2.6.1.42, 2.6.1.6 | sig:N596_02185 | -
Isoleucine Transaminase | L-Isoleucine + 2-Oxoglutarate <=> L-Glutamate + 3MOP | cytosol | 2.6.1.42 | sig:N596_02185 | -
BRANCHED-CHAINAMINOTRANSFERLEU-RXN | L-Leucine + 2-Oxoglutarate <=> L-Glutamate + 4MOP | cytosol | 2.6.1.42, 2.6.1.6, 2.6.1.67 | sig:N596_02185 | -
3-methyl-2-oxobutanoate dehydrogenase, 4-Methyl-2-oxopentanoate transforming | 4MOP + TPP + H+ <=> 3-Methyl-1-hydroxybutyl-TPP + CO2 | cytosol | 1.2.4.4 | sfc:Spiaf_2502 or sta:STHERM_c19760 | -
3-methyl-2-oxobutanoate dehydrogenase, 3-Methyl-2-oxopentanoate transforming | 3MOP + TPP + H+ <=> 2-Methyl-1-hydroxybutyl-TPP + CO2 | cytosol | 1.2.4.4 | sfc:Spiaf_2502 or sta:STHERM_c19760 | -
3-methyl-2-oxobutanoate dehydrogenase | TPP + H+ + 3-Methyl-2-oxobutanoate <=> CO2 + 2-Methyl-1-hydroxypropyl-TPP | cytosol | 1.2.4.4 | sfc:Spiaf_2502 or sta:STHERM_c19760 | -
3-methyl-2-oxobutanoate dehydrogenase, 2-Methyl-1-hydroxypropyl-ThPP transforming | 2-Methyl-1-hydroxypropyl-TPP + Lipoamide <=> TPP + S-(2-Methylpropionyl)-dihydrolipoamide | cytosol | 1.2.4.4 | sfc:Spiaf_2502 or sta:STHERM_c19760 | -
(S)-3-Hydroxyisobutyryl-CoA hydro-lyase | Methacrylyl-CoA + H2O <=> (S)-3-Hydroxyisobutyryl-CoA | cytosol | 4.2.1.17 | dex:HWD60_13890 | -
Enoyl-Coa Hydratase, 3-Hydroxyisovaleryl-Coa Forming | Dimethylacryloyl-CoA + H2O <=> 3-Hydroxyisovaleryl-CoA | cytosol | 4.2.1.17 | dex:HWD60_13890 | -
Unsaturated Acyl-Coa Hydratase | 2-methyl-3-hydroxy-butyryl-CoA <=> Tiglyl-CoA + H2O | cytosol | 4.2.1.17 | dex:HWD60_13890 | -

Subsystem: Valine, leucine and isoleucine degradation